ACO1
Organism: Homo sapiens
Evidence: text mining, prediction, high-throughput screens or automatic expansion of pathway diagrams; not curated as such by hand
Identifier: P21399
Protein name: Cytoplasmic aconitate hydratase

Text-mined or predicted regulation:
RPS6KA3 (Ribosomal protein S6 kinase alpha-3) acts on ACO1 [NetworKIN; PMID 17570479]
Transcription factors without a cited paper, each regulates transcription of ACO1: CEBPA [ARACNe-GTEx, PAZAR, DoRothEA confidence D]; CTCF [ENCODE-proximal, PAZAR, DoRothEA confidence D]; DUX4, HES1 [ReMap, DoRothEA confidence D]; EGR1, ESR1, ETS1, FOXP1, GATA2, HNF4A, STAT1, TFAP2C [PAZAR, DoRothEA confidence D]; RAD21 [ENCODE-proximal]
Phosphorylation at Ser138 by RPS6KA3 [KEA; PMID 17570479]